Organism: Lentibacillus salicampi. Proteins placed by automatic annotation (unreviewed entries).

Sub-pathway: L-threonine from L-aspartate
Step 1 of 5: aspartate kinase (EC 2.7.2.4). Genes: E4U82_05015 (A0A4Y9AD52), dapG (E4U82_02005, A0A4Y9AJZ7)
  L-aspartate + ATP = 4-phospho-L-aspartate + ADP [RHEA:23776]
Step 2 of 5: aspartate-semialdehyde dehydrogenase (EC 1.2.1.11). Genes: asd (E4U82_02000, A0A4Y9AIE7)
  L-aspartate 4-semialdehyde + phosphate + NADP(+) = 4-phospho-L-aspartate + NADPH + H(+) [RHEA:24284]
Step 3 of 5: homoserine dehydrogenase (EC 1.1.1.3). Genes: E4U82_11055 (A0A4Y9AE63)
  L-homoserine + NADP(+) = L-aspartate 4-semialdehyde + NADPH + H(+) [RHEA:15761]
Step 4 of 5: homoserine kinase (EC 2.7.1.39). Genes: thrB (E4U82_11065, A0A4Y9A9Y6)
  L-homoserine + ATP = O-phospho-L-homoserine + ADP + H(+) [RHEA:13985]
Step 5 of 5: threonine synthase (EC 4.2.3.1). Genes: E4U82_11060 (A0A4Y9ABA5)
  O-phospho-L-homoserine + H2O = L-threonine + phosphate [RHEA:10840]

Pathway: L-threonine biosynthesis (amino-acid biosynthesis) in Lentibacillus salicampi.
